A KEGG organism pathway
Organism: Trichophyton benhamiae (Eukaryotes > Fungi > Ascomycetes > Eurotiomycetes)
Projected from a reference pathway through KEGG orthologs, so not all of it need apply to this organism.

Reaction sequence 1:
Step 1: L-Glutamate => L-Glutamyl 5-phosphate. ATP + L-Glutamate <=> ADP + L-Glutamyl 5-phosphate (R00239, EC 2.7.2.11). Catalysed by glutamate 5-kinase: ARB_07684.
Step 2: L-Glutamyl 5-phosphate => L-Glutamate 5-semialdehyde. L-Glutamate 5-semialdehyde + Orthophosphate + NADP+ <=> L-Glutamyl 5-phosphate + NADPH + H+ (R03313, EC 1.2.1.41). Catalysed by glutamate-5-semialdehyde dehydrogenase: ARB_02639.
Step 3: L-Glutamate 5-semialdehyde <=> (S)-1-Pyrroline-5-carboxylate. L-Glutamate 5-semialdehyde <=> (S)-1-Pyrroline-5-carboxylate + H2O (R03314). Non-enzymatic.
Step 4: (S)-1-Pyrroline-5-carboxylate <=> L-Proline. L-Proline + NADP+ <=> (S)-1-Pyrroline-5-carboxylate + NADPH + H+ (R01251, EC 1.5.1.2). Catalysed by pyrroline-5-carboxylate reductase: ARB_00588.

Reaction sequence 2:
Step 1: L-Arginine => L-Ornithine. L-Arginine + H2O <=> L-Ornithine + Urea (R00551, EC 3.5.3.1). Catalysed by arginase: ARB_02915.
Step 2: L-Ornithine => Putrescine. L-Ornithine <=> Putrescine + CO2 (R00670, EC 4.1.1.17). Catalysed by ornithine decarboxylase: ARB_07853, ARB_05885.

Reaction sequence 3 (genes listed for only part of it):
Step 1: L-Ornithine <=> L-Glutamate 5-semialdehyde. L-Ornithine + 2-Oxoglutarate <=> L-Glutamate 5-semialdehyde + L-Glutamate (R00667, EC 2.6.1.13). Catalysed by ornithine--oxo-acid transaminase: ARB_01415.
Step 2: L-Glutamate 5-semialdehyde <=> (S)-1-Pyrroline-5-carboxylate. L-Glutamate 5-semialdehyde <=> (S)-1-Pyrroline-5-carboxylate + H2O (R03314). Non-enzymatic.
Step 3: (S)-1-Pyrroline-5-carboxylate <=> L-Proline. L-Proline + NAD+ <=> (S)-1-Pyrroline-5-carboxylate + NADH + H+ (R01248, EC 1.5.1.2). Catalysed by pyrroline-5-carboxylate reductase: ARB_00588. Alternatively: Reaction R01251 (ARB_00588), as in step 4 of reaction sequence 1.
Step 4: L-Proline => (S)-1-Pyrroline-5-carboxylate. Reaction R01253. No gene is listed for this step.

Reaction sequence 4 (genes listed for only part of it):
Step 1: L-Arginine => Agmatine. Reaction R00566. No gene is listed for this step.
Step 2: Agmatine => Putrescine. Reaction R01157. No gene is listed for this step.
Step 3: New starting compound: S-Adenosyl-L-methionine => S-Adenosylmethioninamine. S-Adenosyl-L-methionine + H+ <=> S-Adenosylmethioninamine + CO2 (R00178, EC 4.1.1.50). Catalysed by S-adenosylmethionine decarboxylase: ARB_06829.
Step 4: S-Adenosylmethioninamine + Putrescine => Spermidine. S-Adenosylmethioninamine + Putrescine <=> 5'-Methylthioadenosine + Spermidine (R01920, EC 2.5.1.16). Catalysed by spermidine synthase: ARB_01765.

Further reactions:
  N4-Acetylaminobutanal => 4-Acetamidobutanoate. N4-Acetylaminobutanal + NAD+ + H2O <=> 4-Acetamidobutanoate + NADH + H+ (R05050, EC 1.2.1.3). Catalysed by aldehyde dehydrogenase (NAD+): ARB_01730, ARB_05929.
  L-Glutamate 5-semialdehyde => L-Glutamate. L-Glutamate 5-semialdehyde + NADP+ + H2O <=> L-Glutamate + NADPH + H+ (R13148, EC 1.2.1.88). Catalysed by 1-pyrroline-5-carboxylate dehydrogenase: ARB_02785, ARB_02852.
  4-Guanidinobutanamide => 4-Guanidinobutanoate. 4-Guanidinobutanamide + H2O <=> 4-Guanidinobutanoate + Ammonia (R03180, EC 3.5.1.4). Catalysed by amidase: ARB_02965, ARB_02739, ARB_03199, ARB_06380, ARB_03658.
  4-Aminobutyraldehyde => 4-Aminobutanoate. 4-Aminobutyraldehyde + NADP+ + H2O <=> 4-Aminobutanoate + NADPH + H+ (R01986, EC 1.2.1.3). Catalysed by aldehyde dehydrogenase (NAD+): ARB_01730, ARB_05929.
  4-Aminobutyraldehyde => 4-Aminobutanoate. 4-Aminobutyraldehyde + NAD+ + H2O <=> 4-Aminobutanoate + NADH + H+ (R02549, EC 1.2.1.3). Catalysed by aldehyde dehydrogenase (NAD+): ARB_01730, ARB_05929.
  Spermidine => 4-Aminobutyraldehyde. Spermidine + Oxygen + H2O <=> 1,3-Diaminopropane + 4-Aminobutyraldehyde + Hydrogen peroxide (R01914, EC 1.5.3.14). Catalysed by polyamine oxidase: ARB_01705.
  Spermine => Spermidine. Spermine + Oxygen + H2O <=> Spermidine + 3-Aminopropanal + Hydrogen peroxide (R09076, EC 1.5.3.16). Catalysed by polyamine oxidase: ARB_01705.
  L-Glutamate 5-semialdehyde => L-Glutamate. L-Glutamate 5-semialdehyde + NAD+ + H2O <=> L-Glutamate + NADH + H+ (R00245, EC 1.2.1.88). Catalysed by 1-pyrroline-5-carboxylate dehydrogenase: ARB_02785, ARB_02852.
  (S)-1-Pyrroline-5-carboxylate => L-Glutamate. (S)-1-Pyrroline-5-carboxylate + NAD+ + 2 H2O <=> L-Glutamate + NADH + H+ (R00707, EC 1.2.1.88). Catalysed by 1-pyrroline-5-carboxylate dehydrogenase: ARB_02785, ARB_02852.
  L-1-Pyrroline-3-hydroxy-5-carboxylate => Hydroxyproline. Hydroxyproline + NAD+ <=> L-1-Pyrroline-3-hydroxy-5-carboxylate + NADH + H+ (R03291, EC 1.5.1.2). Catalysed by pyrroline-5-carboxylate reductase: ARB_00588.
  L-1-Pyrroline-3-hydroxy-5-carboxylate => Hydroxyproline. Hydroxyproline + NADP+ <=> L-1-Pyrroline-3-hydroxy-5-carboxylate + NADPH + H+ (R03293, EC 1.5.1.2). Catalysed by pyrroline-5-carboxylate reductase: ARB_00588.
  L-4-Hydroxyglutamate semialdehyde => L-erythro-4-Hydroxyglutamate. L-erythro-4-Hydroxyglutamate + NADH + H+ <=> L-4-Hydroxyglutamate semialdehyde + NAD+ + H2O (R05051, EC 1.2.1.88). Catalysed by 1-pyrroline-5-carboxylate dehydrogenase: ARB_02785, ARB_02852.
  L-erythro-4-Hydroxyglutamate => (4R)-4-Hydroxy-2-oxoglutarate. L-erythro-4-Hydroxyglutamate + 2-Oxoglutarate <=> (4R)-4-Hydroxy-2-oxoglutarate + L-Glutamate (R05052, EC 2.6.1.1). Catalysed by aspartate aminotransferase, cytoplasmic: ARB_05138, ARB_04957; aspartate aminotransferase, mitochondrial: ARB_03740.
  (4R)-4-Hydroxy-2-oxoglutarate => Glyoxylate + Pyruvate. (4R)-4-Hydroxy-2-oxoglutarate <=> Pyruvate + Glyoxylate (R00471, EC 4.1.3.16). Catalysed by 4-hydroxy-2-oxoglutarate aldolase: ARB_01658, ARB_05761.
  L-1-Pyrroline-3-hydroxy-5-carboxylate => L-erythro-4-Hydroxyglutamate. L-1-Pyrroline-3-hydroxy-5-carboxylate + NAD+ + 2 H2O <=> L-erythro-4-Hydroxyglutamate + NADH + H+ (R04444, EC 1.2.1.88). Catalysed by 1-pyrroline-5-carboxylate dehydrogenase: ARB_02785, ARB_02852.
  L-1-Pyrroline-3-hydroxy-5-carboxylate => L-erythro-4-Hydroxyglutamate. L-1-Pyrroline-3-hydroxy-5-carboxylate + NADP+ + 2 H2O <=> L-erythro-4-Hydroxyglutamate + NADPH + H+ (R04445, EC 1.2.1.88). Catalysed by 1-pyrroline-5-carboxylate dehydrogenase: ARB_02785, ARB_02852.
  D-Proline => 1-Pyrroline-2-carboxylate. D-Proline + Oxygen <=> 1-Pyrroline-2-carboxylate + Hydrogen peroxide (R02894, EC 1.4.3.3). Catalysed by D-amino-acid oxidase: ARB_03038.
  Peptide => L-Proline. Peptide + H2O <=> L-Proline + Peptide (R00135, EC 3.4.11.5). Catalysed by proline iminopeptidase: ARB_07162.

Other genes on the map:
  ARB_03851: agmatinase, putative [K25365; EC 3.5.3.7, 3.5.3.10]

This pathway is Arginine and proline metabolism - Trichophyton benhamiae.
KEGG pathway abe00330
Class: Metabolism > Amino acid metabolism

Modules complete in this genome:
  Polyamine biosynthesis, arginine => ornithine => putrescine (M00134)
  Proline biosynthesis, glutamate => proline (M00015)
